EMBL GEMs Prolixibacter bellariivorans ATCC BAA 1284, a genome-scale metabolic model of Prolixibacter bellariivorans ATCC BAA 1284: subsystems with one or two reactions
The model file names no subsystems; reactions are grouped by the subsystem or pathway that their identifiers have in BiGG, VMH, KEGG or MetaCyc, so a group may be only a fragment of its pathway.

Propanoate metabolism
1. Acetyl-CoA synthase (propionate), EC 6.2.1.17
   ATP + CoA + Propionate (n-C3:0) -> AMP + Propanoyl-CoA + Diphosphate  (cytosol)
   Genes: WP_025865319.1
2. Propionyl-CoA carboxylase, EC 6.4.1.3
   ATP + Bicarbonate + Propanoyl-CoA -> ADP + H+ + (S)-Methylmalonyl-CoA + Phosphate  (cytosol)
   Genes: WP_025863240.1 and WP_025864607.1

Nucleotides
1. Adenylate kinase (d form)
   DAMP + DATP <-> 2 DADP  (cytosol)
   Genes: WP_025865384.1
2. Sulfate adenylyltransferase, EC 2.7.7.4
   ATP + H+ + Sulfate -> Adenosine 5'-phosphosulfate + Diphosphate  (cytosol)
   Genes: WP_025864877.1 and WP_025864878.1

IMP Biosynthesis
1. Phosphoribosylaminoimidazole carboxylase, EC 4.1.1.21
   5-amino-1-(5-phospho-D-ribosyl)imidazole + CO2 <-> 5-amino-1-(5-phospho-D-ribosyl)imidazole-4-carboxylate + H+  (cytosol)
   Genes: WP_025865386.1

Glycerolipid metabolism
1. Alcohol dehydrogenase  glycerol  NADP, EC 1.1.1.72
   D-Glyceraldehyde + H+ + NADPH -> Glycerol + NADP+  (cytosol)
   Genes: WP_025866317.1 or WP_027585333.1
2. D-Glyceraldehyde dehydrogenase, EC 1.2.1.3
   D-Glyceraldehyde + H2O + NAD+ -> (R)-Glycerate + 2 H+ + NADH  (cytosol)
   Genes: WP_025864664.1

1 2 Propanediol Catabolism
1. Alcohol dehydrogenase Propanal, EC 1.1.1.202
   H+ + NADH + Propanal <-> NAD+ + 1-Propanol  (cytosol)
   Genes: WP_025864105.1

Tryptophan metabolism
1. Aldehyde dehydrogenase (indole-3-acetaldehyde, NAD), EC 1.2.1.3
   H2O + NAD+ + Indole 3 acetaldehyde -> 2 H+ + NADH + Indole 3 acetate  (cytosol)
   Genes: WP_025864664.1
2. Tryptophan transaminase, EC 2.6.1.27
   2-Oxoglutarate + L-Tryptophan <-> L-Glutamate + Indolepyruvate  (cytosol)
   Genes: WP_025863524.1

Ubiquinone Biosynthesis
1. S-adenosylmethione:2-demthylmenaquinone methyltransferase (menaquinone 8)
   2-Demethylmenaquinone 8 + S-Adenosyl-L-methionine + H+ -> S-Adenosyl-L-homocysteine + Menaquinol 8  (cytosol)
   Genes: WP_025863467.1

Phenylalanine, tyrosine and tryptophan biosynthesis
1. Anthranilate synthase 2, EC 4.1.3.27
   Chorismate + Ammonium -> Anthranilate + H+ + H2O + Pyruvate  (cytosol)
   Genes: WP_025862858.1 and WP_027585204.1

Alternate Carbon and Nitrogen source, Amines and Polyamines Metabolism
1. Betaine-aldehyde dehydrogenase, EC 1.2.1.8
   Betaine aldehyde + H2O + NADP+ -> Glycine betaine + 2 H+ + NADPH  (cytosol)
2. CHOLINE-SULFATASE-RXN, EC 3.1.6.6
   H2O + Choline sulfate -> Choline + H+ + Sulfate  (cytosol)
   Genes: WP_025863773.1

Other function
1. Choline dehydrogenase  FAD dependent, EC 1.1.99.1
   Choline + FAD -> Betaine aldehyde + FADH2  (cytosol)
   Genes: WP_025864105.1

Purine metabolism
1. Deoxyadenosine kinase, EC 2.7.1.76
   ATP + Deoxyadenosine -> ADP + DAMP + H+  (cytosol)
   Genes: WP_025865097.1
2. Deoxyguanosine kinase, EC 2.7.1.113, 2.7.1.145, 2.7.1.74
   ATP + Deoxyguanosine -> ADP + DGMP + H+  (cytosol)
   Genes: WP_025863227.1

Other Amino Acid Metabolism
1. D amino acid oxidase, EC 1.4.3.3
   D-Alanine + H2O + O2 -> Hydrogen peroxide + Ammonium + Pyruvate  (cytosol)
   Genes: WP_025863396.1

Folate biosynthesis
1. Dihydroneopterin aldolase
   Dihydroneopterin -> Glycolaldehyde + 2 Amino 4 hydroxy 6 hydroxymethyl 7 8 dihydropteridine  (cytosol)
   Genes: WP_025862654.1 or WP_025862900.1
2. PABB, EC 2.6.1.85
   Chorismate + Ammonium -> 4-amino-4-deoxychorismate + H2O  (cytosol)
   Genes: WP_025864710.1

UTP/CTP de novo Synthesis
1. DHORD3, EC 1.3.3.1
   (S)-Dihydroorotate + Menaquinone 6 <-> Orotate + Menaquinol 6  (cytosol)

Riboflavin metabolism
1. GTP cyclohydrolase II
   GTP + 3 H2O -> Formate + 2 H+ + Diphosphate + 2 5 Diamino 6 hydroxy 4 5 phosphoribosylamino pyrimidine  (cytosol)
   Genes: WP_025863307.1
2. Diaminohydroxyphosphoribosylaminopyrimidine deaminase
   H+ + H2O + 2 5 Diamino 6 hydroxy 4 5 phosphoribosylamino pyrimidine -> 5-Amino-6-(5'-phosphoribosylamino)uracil + Ammonium  (cytosol)
   Genes: WP_025863086.1

Pyrimidine catabolism
1. Dihydrouracil dehydrogenase (NADP), EC 1.3.1.2
   5,6-dihydrouracil + NADP+ <-> H+ + NADPH + Uracil  (cytosol)
   Genes: WP_025863492.1 or WP_025863638.1 or WP_025863740.1

Wood Ljungadhl Pathway
1. Formate Dehydrogenase(Ferredoxin dependent)
   CO2 + H+ + Ferredoxin (reduced form 4:2) -> Formate + Ferredoxin (oxidized form 4:2)  (cytosol)
   Genes: WP_025863073.1

Phosphate and sulfur
1. FmnRD dependent monooxygenase  methanesulfonate
   Methanesulfonate + O2 + Flavin mononucleotide reduced -> Formaldehyde + FMN + H+ + H2O + Sulfite  (cytosol)
2. Sulfite reductase  NADPH2, EC 1.8.1.2
   4 H+ + 3 NADPH + Sulfite -> 3 H2O + Hydrogen sulfide + 3 NADP+  (cytosol)
   Genes: WP_025866052.1

Iron uptake and metabolism
1. Flavodoxin reductase (NADPH)
   2 Flavodoxin semi oxidized + NADPH -> 2 Flavodoxin reduced + H+ + NADP+  (cytosol)

Respiratory chain
1. FRDO, EC 1.18.1.2
   NADP+ + Reduced ferredoxin <-> H+ + NADPH + Oxidized ferredoxin  (cytosol)
   Genes: WP_025863628.1 and WP_027586266.1
2. LDH D1
   D-Lactate + Menaquinone 6 -> Pyruvate + Menaquinol 6  (cytosol)
   Genes: WP_027585613.1

Glycine, serine and threonine metabolism
1. Glycine-cleavage complex, EC 1.4.4.2
   Glycine + H+ + Lipoylprotein -> CO2 + S Aminomethyldihydrolipoylprotein  (cytosol)

One carbon pool by folate
1. Glycine cleavage complex, EC 2.1.2.10
   5,6,7,8-Tetrahydrofolate + S Aminomethyldihydrolipoylprotein -> 5,10-Methylenetetrahydrofolate + Ammonium + Dihydrolipolprotein  (cytosol)
   Genes: WP_025863632.1 or (WP_025862912.1 and WP_025863632.1)

Glucan Metabolism
1. Glucan hydrolysis by beta-1,4- and beta-1,3 glucosidase
   3 H2O + Beta-1,3/1,4-glucan (Barley, n=4, Glc beta1->3,4 Glc) -> 4 D-Glucose  (cytosol)
   Genes: WP_025864276.1 or WP_025864387.1 or WP_025864388.1
2. Glucan hydrolysis by beta-1,4- and beta-1,3 glucosidase
   5 H2O + Beta-1,3/1,4-glucan (Barley, n=6, Glc beta1->3,4 Glc) -> 6 D-Glucose  (cytosol)
   Genes: WP_025864276.1 or WP_025864387.1 or WP_025864388.1

Putative Transporters
1. 4-aminobutyrate/glutamate antiport
   4-Aminobutanoate [cytosol] + L-Glutamate [extracellular space] <-> L-Glutamate [cytosol] + 4-Aminobutanoate [extracellular space]

Glycogen Metabolism
1. Glycogen hydrolysis by samylases
   1124 H2O + Glycogen (n=1500 repeat units) (glc alpha 1,4/6 glc) -> 750 D-Glucose + 375 Maltose  (extracellular space)
   Genes: WP_027585163.1

Calvin cycle/Pentose phosphate pathway
1. Glyoxalase I; Ni-dependent, EC 4.4.1.5
   (R)-S-Lactoylglutathione <-> Reduced glutathione + Methylglyoxal  (cytosol)

Glutathione metabolism
1. Glutathione peridoxase, EC 1.11.1.9
   2 Reduced glutathione + Hydrogen peroxide -> Oxidized glutathione + 2 H2O  (cytosol)
   Genes: WP_025862468.1 or WP_025865334.1

Nitrite metabolism
1. Hydroxylamine reductase, EC 1.7.99.1
   2 H+ + NADH + Hydroxylamine -> H2O + NAD+ + Ammonium  (cytosol)
   Genes: WP_025864717.1
2. NTRARz
   Nitrate + Reduced thioredoxin -> H2O + Nitrite + Oxidized thioredoxin  (cytosol)
   Genes: WP_025864390.1

Tyrosine metabolism
1. 2-hydroxyhepta-2,4-diene-1,7-dioate isomerase
   2-Hydroxyhepta-2-4-dienedioate <-> 2-Oxohept-3-ene-1,7-dioate  (cytosol)
   Genes: WP_025865476.1

Citrate cycle (TCA cycle)
1. Isocitrate dehydrogenase (NAD), EC 1.1.1.41
   Isocitrate + NAD+ <-> 2-Oxoglutarate + CO2 + NADH  (cytosol)
   Genes: WP_025865945.1

Fatty acid elongation
1. B-ketoacyl synthetase (palmitate, n-C16:0), EC 2.3.1.85
   Acetyl-CoA + 20 H+ + 7 Malonyl-CoA + 14 NADPH -> 7 CO2 + 8 CoA + 6 H2O + Hexadecanoate (n-C16:0) + 14 NADP+  (cytosol)
   Genes: WP_025863468.1 and WP_027586120.1

Channel-type facilitator
1. Potassium transport out via proton antiport
   Potassium [cytosol] + H+ [extracellular space] -> H+ [cytosol] + Potassium [extracellular space]
   Genes: WP_025862520.1 or WP_025862522.1 or WP_025862523.1 or WP_025862524.1 or WP_027585127.1 or WP_027585806.1

Laminarine Metabolism
1. Laminaribiase
   H2O + Laminaribiose -> 2 D-Glucose  (cytosol)
   Genes: WP_025864276.1 or WP_025864387.1
2. Laminarinase (extracellular)
   14 H2O + Laminarin (n=30 repeat units, beta -1,3 glc) -> 15 Laminaribiose  (extracellular space)
   Genes: WP_025864388.1

Nicotinate and nicotinamide metabolism
1. NAPRTase, EC 2.4.2.11
   H+ + Nicotinate + 5-Phospho-alpha-D-ribose 1-diphosphate -> Nicotinate D-ribonucleotide + Diphosphate  (cytosol)
   Genes: WP_027585934.1

Other
1. Ammomnium proton dissociation
   H+ + Ammonia <-> Ammonium  (cytosol)
   Genes: none (spontaneous)

Biomass and maintenance functions
1. Nucleoside-triphosphatase (ATP), EC 3.6.4.9
   ATP + H2O -> ADP + H+ + Phosphate  (cytosol)
   Genes: WP_025862548.1 or WP_025863301.1 or WP_025863366.1 or WP_027585145.1
2. ATP maintenance requirement, EC 3.6.1.15, 3.6.1.3, 3.6.1.5
   ATP + H2O -> ADP + H+ + Phosphate  (cytosol)
   Genes: none (spontaneous)

Nitrate Reduction Pathway
1. Nitrite Reductase (hydroxylamine forming)
   5 H+ + Nitrite + 2 Ferredoxin (reduced form 4:2) -> H2O + 2 Ferredoxin (oxidized form 4:2) + Hydroxylamine  (cytosol)

Aromatic Acid Breakdown
1. Phenylacetic acid transport via outer membrane porin
   Phenylacetic acid [extracellular space] <-> Phenylacetic acid [periplasm]
   Genes: WP_025863727.1

Gluconeogenesis
1. Pyruvate dehydrogenase (lipoamide), EC 1.2.4.1
   H+ + Pyruvate + Lipoamide -> CO2 + S-Acetyldihydrolipoamide  (cytosol)
   Genes: WP_036985380.1
2. Pyruvate dehydrogenase (dihydrolipoamide) reversible, EC 2.3.1.12
   CoA + S-Acetyldihydrolipoamide <-> Acetyl-CoA + Dihydrolipoamide  (cytosol)

Respiration
1. Polyphosphate kinase
   ATP + Diphosphate -> ADP + Inorganic triphosphate  (cytosol)
   Genes: WP_025864401.1 or WP_081782335.1
2. Polyphosphate kinase
   ATP + Phosphate -> ADP + Diphosphate  (cytosol)
   Genes: WP_025864401.1 or WP_081782335.1

Vitamin B6 metabolism
1. Pyridoxine oxidase, EC 1.4.3.5
   O2 + Pyridoxine -> Hydrogen peroxide + Pyridoxal  (cytosol)
   Genes: WP_025862770.1

Pyridoxine Metabolism
1. Pyridoxal oxidase, EC 1.4.3.5
   2 Hydrogen peroxide + Pyridoxamine -> 2 H2O + Ammonium + 0.5 O2 + Pyridoxal  (cytosol)
   Genes: WP_025862770.1

Raffinose Metabolism
1. Raffinose hydrolyzing enzyme, EC 3.2.1.26
   H2O + Raffinose -> D-Fructose + Melibiose  (cytosol)
   Genes: WP_025866081.1 or WP_051539129.1

Alternate Carbon source
1. Raffinose hydrolase, EC 3.2.1.26
   H2O + Raffinose -> D-Fructose + Melibiose  (periplasm)
   Genes: WP_025866081.1

Secondary transporters
1. D sorbitol transport in via proton symport
   H+ [extracellular space] + D-Sorbitol [extracellular space] -> H+ [cytosol] + D-Sorbitol [cytosol]
   Genes: WP_025864156.1

Glycogen and sucrose metabolism
1. Sucrose phosphate synthase, EC 2.4.1.14
   D-Fructose 6-phosphate + UDPglucose -> H+ + Sucrose 6-phosphate + UDP  (cytosol)
   Genes: WP_027585824.1

Alanine, aspartate and glutamate metabolism
1. Serine-pyruvate aminotransferase, EC 2.6.1.51
   Pyruvate + L-Serine <-> L-Alanine + Hydroxypyruvate  (cytosol)

SUCC transport
1. Succinate transport via ABC system
   ATP [cytosol] + H2O [cytosol] + Succinate [extracellular space] -> ADP [cytosol] + H+ [cytosol] + Phosphate [cytosol] + Succinate [cytosol]
   Genes: WP_051538823.1

SUC transport
1. Sucrose transport in via ABC transport
   ATP [cytosol] + H2O [cytosol] + Sucrose [extracellular space] -> ADP [cytosol] + H+ [cytosol] + Phosphate [cytosol] + Sucrose [cytosol]

Lipopolysaccharide biosynthesis
1. DTDP-4-dehydrorhamnose reductase, EC 1.1.1.133
   DTDP-L-rhamnose + NADP+ <-> DTDP-4-dehydro-6-deoxy-L-mannose + H+ + NADPH  (cytosol)
   Genes: WP_025865918.1

Cofactor and Prosthetic Group Metabolism
1. Hydrogen peroxide reductase (thioredoxin), EC 1.11.1.16
   Hydrogen peroxide + Reduced thioredoxin -> 2 H2O + Oxidized thioredoxin  (cytosol)
   Genes: (WP_025863097.1 and WP_025864229.1) or (WP_025863871.1 and WP_025864229.1) or (WP_025864229.1 and WP_025864311.1)

Thiamine metabolism
1. Thiaminase, EC 3.5.99.2
   H2O + Thiamin -> 4-Amino-5-hydroxymethyl-2-methylpyrimidine + 4-Methyl-5-(2-hydroxyethyl)-thiazole + H+  (cytosol)
   Genes: WP_025866089.1

Aminosugar metabolism
1. UDP-N-acetyl-D-glucosamine 2-epimerase (Hydrolysis), EC 5.1.3.7
   H2O + UDP-N-acetyl-D-glucosamine -> N-Acetyl-D-mannosamine + H+ + UDP  (cytosol)
   Genes: WP_025865538.1